Siroheme biosynthesis in Klebsiella indica

Class: Porphyrin-containing compound metabolism. Proteins placed by automatic annotation (unreviewed entries).

Sub-pathway: precorrin-2 from uroporphyrinogen III
Step 1 of 1: uroporphyrinogen-III C-methyltransferase (EC 2.1.1.107); precorrin-2 dehydrogenase (EC 1.3.1.76); sirohydrochlorin ferrochelatase (EC 4.99.1.4). Genes: cobA (FE839_05675, A0A5R9LMQ2)
  uroporphyrinogen III + 2 S-adenosyl-L-methionine = precorrin-2 + 2 S-adenosyl-L-homocysteine + H(+) [RHEA:32459]
  precorrin-2 + NAD(+) = sirohydrochlorin + NADH + 2 H(+) [RHEA:15613]
  siroheme + 2 H(+) = sirohydrochlorin + Fe(2+) [RHEA:24360]
Step 1 of 1: uroporphyrinogen-III C-methyltransferase (EC 2.1.1.107); sirohydrochlorin ferrochelatase (EC 4.99.1.4); precorrin-2 dehydrogenase (EC 1.3.1.76). Genes: cobA (FE839_03595, A0A5R9LMH6)
  uroporphyrinogen III + 2 S-adenosyl-L-methionine = precorrin-2 + 2 S-adenosyl-L-homocysteine + H(+) [RHEA:32459]
  siroheme + 2 H(+) = sirohydrochlorin + Fe(2+) [RHEA:24360]
  precorrin-2 + NAD(+) = sirohydrochlorin + NADH + 2 H(+) [RHEA:15613]
